L-histidine biosynthesis in Phytohabitans rumicis

Class: Amino-acid biosynthesis. Proteins placed by automatic annotation (unreviewed entries).

Sub-pathway: L-histidine from 5-phospho-alpha-D-ribose 1-diphosphate
Step 1 of 9: ATP phosphoribosyltransferase (EC 2.4.2.17). Genes: hisG (Prum_016320, A0A6V8KX71)
  1-(5-phospho-beta-D-ribosyl)-ATP + diphosphate = 5-phospho-alpha-D-ribose 1-diphosphate + ATP [RHEA:18473]
Step 2 of 9: phosphoribosyl-ATP diphosphatase (EC 3.6.1.31). Genes: hisE (Prum_016330, A0A6V8KZR2)
  1-(5-phospho-beta-D-ribosyl)-ATP + H2O = 1-(5-phospho-beta-D-ribosyl)-5'-AMP + diphosphate + H(+) [RHEA:22828]
Step 3 of 9: phosphoribosyl-AMP cyclohydrolase (EC 3.5.4.19); phosphoribosyl-ATP diphosphatase (EC 3.6.1.31). Genes: hisI (Prum_019360, A0A6V8KWR4)
  1-(5-phospho-beta-D-ribosyl)-5'-AMP + H2O = 1-(5-phospho-beta-D-ribosyl)-5-[(5-phospho-beta-D-ribosylamino)methylideneamino]imidazole-4-carboxamide [RHEA:20049]
  1-(5-phospho-beta-D-ribosyl)-ATP + H2O = 1-(5-phospho-beta-D-ribosyl)-5'-AMP + diphosphate + H(+) [RHEA:22828]
Step 4 of 9: 1-(5-phosphoribosyl)-5-[(5-phosphoribosylamino)methylideneamino]imidazole-4-carboxamide isomerase (EC 5.3.1.16). Genes: hisA (Prum_019560, A0A6V8KWT4)
  1-(5-phospho-beta-D-ribosyl)-5-[(5-phospho-beta-D-ribosylamino)methylideneamino]imidazole-4-carboxamide = 5-[(5-phospho-1-deoxy-D-ribulos-1-ylimino)methylamino]-1-(5-phospho-beta-D-ribosyl)imidazole-4-carboxamide [RHEA:15469]
Step 5 of 9: imidazole glycerol-phosphate synthase (EC 4.3.2.10). Genes: hisF (Prum_019550, A0A6V8KT49)
  5-[(5-phospho-1-deoxy-D-ribulos-1-ylimino)methylamino]-1-(5-phospho-beta-D-ribosyl)imidazole-4-carboxamide + L-glutamine = D-erythro-1-(imidazol-4-yl)glycerol 3-phosphate + 5-amino-1-(5-phospho-beta-D-ribosyl)imidazole-4-carboxamide + L-glutamate + H(+) [RHEA:24793]
Step 5 of 9: imidazole glycerol-phosphate synthase (EC 4.3.2.10); glutaminase (EC 3.5.1.2). Genes: hisH (Prum_019580, A0A6V8L2I2)
  5-[(5-phospho-1-deoxy-D-ribulos-1-ylimino)methylamino]-1-(5-phospho-beta-D-ribosyl)imidazole-4-carboxamide + L-glutamine = D-erythro-1-(imidazol-4-yl)glycerol 3-phosphate + 5-amino-1-(5-phospho-beta-D-ribosyl)imidazole-4-carboxamide + L-glutamate + H(+) [RHEA:24793]
  L-glutamine + H2O = L-glutamate + NH4(+) [RHEA:15889]
Step 6 of 9: imidazoleglycerol-phosphate dehydratase (EC 4.2.1.19). Genes: hisB (Prum_019600, A0A6V8L021)
  D-erythro-1-(imidazol-4-yl)glycerol 3-phosphate = 3-(imidazol-4-yl)-2-oxopropyl phosphate + H2O [RHEA:11040]
Step 7 of 9: histidinol-phosphate transaminase (EC 2.6.1.9). Genes: hisC_1 (Prum_019610, A0A6V8L124)
  L-histidinol phosphate + 2-oxoglutarate = 3-(imidazol-4-yl)-2-oxopropyl phosphate + L-glutamate [RHEA:23744]
Step 8 of 9: histidinol-phosphatase (EC 3.1.3.15). Genes: hisN (Prum_032030, A0A6V8L417)
  L-histidinol phosphate + H2O = L-histidinol + phosphate [RHEA:14465]
Step 9 of 9: histidinol dehydrogenase (EC 1.1.1.23). Genes: hisD (Prum_019620, A0A6V8KY49)
  L-histidinol + 2 NAD(+) + H2O = L-histidine + 2 NADH + 3 H(+) [RHEA:20641]
